A KEGG organism pathway
Organism: Rickettsia africae (Prokaryotes > Bacteria > Alphaproteobacteria > Rickettsia)
The steps and any description are KEGG's general ones. This genome's genes are matched to them by orthology.

[Genes]
* recJ (RAF_ORF0643): Single-stranded-DNA-specific exonuclease RecJ [K07462; EC 3.1.-.-]
* ssb (RAF_ORF1187): Single-stranded DNA-binding protein [K03111]
* recF (RAF_ORF0030): DNA replication and repair protein RecF [K03629]
* recO (RAF_ORF0741): DNA repair protein RecO [K03584]
* recR (RAF_ORF0570): Recombination protein RecR [K06187]
* recA (RAF_ORF1077): RecA [K03553]
* ruvA (RAF_ORF0493): Holliday junction DNA helicase RuvA [K03550]
* ruvB (RAF_ORF0495): Holliday junction DNA helicase RuvB [K03551; EC 5.6.2.4]
* ruvC (RAF_ORF0148): Crossover junction endodeoxyribonuclease RuvC [K01159; EC 3.1.21.10]
* recG (RAF_ORF0818): ATP-dependent DNA helicase RecG [K03655; EC 5.6.2.4]
* dnaE (RAF_ORF1103): DNA polymerase III alpha chain [K02337; EC 2.7.7.7]
* dnaN (RAF_ORF0544): DNA polymerase III beta chain [K02338; EC 2.7.7.7]
* dnaX (RAF_ORF1223): DNA polymerase III gamma and tau chains [K02343; EC 2.7.7.7]
* holA (RAF_ORF0229): DNA polymerase III, delta subunit [K02340; EC 2.7.7.7]
* holB (RAF_ORF0205): DNA polymerase III delta subunit [K02341; EC 2.7.7.7]
* dnaQ (RAF_ORF1020): DNA polymerase III epsilon chain [K02342; EC 2.7.7.7]
* holC (RAF_ORF1233): DNA polymerase III chi subunit HolC [K02339; EC 2.7.7.7]
* priA (RAF_ORF0732): Primosomal protein N [K04066; EC 5.6.2.4]

Name of this pathway: Homologous recombination - Rickettsia africae
KEGG pathway raf03440
Class: Genetic Information Processing > Replication and repair
